DTTP biosynthesis in Robiginitalea biformata HTCC2501

Class: Pyrimidine metabolism. Proteins placed by automatic annotation (unreviewed entries).

Member: thymidylate synthase (EC 2.1.1.45). Genes: thyA (RB2501_03215, A4CPT0)
  dUMP + (6R)-5,10-methylene-5,6,7,8-tetrahydrofolate = 7,8-dihydrofolate + dTMP [RHEA:12104]
